Organism: Chenopodium quinoa
Source: MapMan bin assignment (MapMan store resource 546)

Reduction-based strategy (11):
aur62039970-ra, aur62031405-ra, aur62042817-ra, aur62004392-ra, aur62028734-ra, aur62040280-ra, aur62022598-ra, aur62031408-ra, aur62032510-ra, aur62021134-ra, aur62008153-ra

Chelation-based strategy (12):
aur62006752-ra, aur62000012-ra, aur62000396-ra, aur62014572-ra, aur62036553-ra, aur62006612-ra, aur62039389-ra, aur62036554-ra, aur62027362-ra, aur62031143-ra, aur62036555-ra, aur62019182-ra

MapMan bin: Nutrient uptake > transition metal homeostasis > uptake systems
Identifier: 25.4.1
Parent bin: Nutrient uptake > transition metal homeostasis
Child terms with annotated genes: Nutrient uptake > transition metal homeostasis > uptake systems > reduction-based strategy (11); Nutrient uptake > transition metal homeostasis > uptake systems > chelation-based strategy (12)
